Organism: Aspergillus ruber CBS 135680. Proteins placed by automatic annotation (unreviewed entries).

Sub-pathway: phenylpyruvate from prephenate
Step 1 of 1: prephenate dehydratase (EC 4.2.1.51). Genes: EURHEDRAFT_468865 (A0A017SRD6)
  prephenate + H(+) = 3-phenylpyruvate + CO2 + H2O [RHEA:21648]

Pathway: L-phenylalanine biosynthesis (amino-acid biosynthesis) in Aspergillus ruber CBS 135680.
